FMN biosynthesis in Hominimerdicola alba 8

Class: Cofactor biosynthesis. Proteins placed by automatic annotation (unreviewed entries).

Sub-pathway: FMN from riboflavin (ATP route)
Step 1 of 1: riboflavin kinase (EC 2.7.1.26); FAD synthase (EC 2.7.7.2). Genes: ribF (CUS_7297, E9S7S2)
  riboflavin + ATP = FMN + ADP + H(+) [RHEA:14357]
  FMN + ATP + H(+) = FAD + diphosphate [RHEA:17237]
